Carbohydrate-active enzymes of one genome, by CAZy family (locus or protein name [GenBank protein]).
Glycoside Hydrolases (GH) in 114 proteins; GlycosylTransferases (GT) in 75 proteins; Polysaccharide Lyases (PL) in 6 proteins; Carbohydrate Esterases (CE) in 7 proteins; Carbohydrate-Binding Modules (CBM) in 42 proteins

GH1
  CK934_10975 [ASZ11441.1]
GH2
  CK934_15365 [ASZ12241.1]
  CK934_00295 [ASZ09524.1]
  CK934_09180 [ASZ14875.1]
  CK934_21965 [ASZ13434.1]
  CK934_22815 [ASZ13578.1]
GH3
  CK934_10845 [ASZ14896.1]
  CK934_05370 [ASZ10446.1]
GH5
  CK934_25185 [ASZ14011.1]
GH5+CBM32
  CK934_17930 [ASZ12701.1]
GH5+CBM6
  CK934_22000 [ASZ13439.1]
GH5+CBM92
  CK934_28120 [ASZ14541.1]
GH8+CBM32
  CK934_12245 [ASZ11676.1]
GH9+CEnc
  CK934_03425 [ASZ10095.1]
GH13
  CK934_18035 [ASZ14999.1]
  CK934_04315 [ASZ10258.1]
  CK934_08120 [ASZ10944.1]
  CK934_22125 (TreY) [ASZ13462.1]
  CK934_18050 [ASZ12722.1]
GH15
  CK934_18850 [ASZ15013.1]
GH16
  CK934_25535 [ASZ14072.1]
  CK934_28125 [ASZ14542.1]
GH16+CBM32
  CK934_22135 [ASZ13463.1]
  CK934_17760 [ASZ12671.1]
GH16+CBM92
  CK934_21840 [ASZ15050.1]
GH18
  CK934_17860 [ASZ12689.1]
  CK934_15915 [ASZ12340.1]
  CK934_15395 [ASZ12247.1]
  CK934_15905 [ASZ12338.1]
  CK934_13360 [ASZ11876.1]
  CK934_21995 [ASZ13438.1]
  CK934_20450 [ASZ13161.1]
GH18+CBM5+GH18+CBM5
  CK934_09220 [ASZ11129.1]
GH18+CBM92
  CK934_21835 [ASZ13413.1]
GH20
  CK934_11370 [ASZ11512.1]
  CK934_08780 (fragment) [ASZ11048.1]
  CK934_27200 [ASZ15137.1]
  CK934_08785 (fragment) [ASZ11049.1]
  CK934_18325 [ASZ12772.1]
  CK934_21415 [ASZ13337.1]
GH23
  CK934_08105 [ASZ10941.1]
GH25
  CK934_05090 [ASZ10401.1]
GH28
  CK934_01170 [ASZ09680.1]
  CK934_01175 [ASZ09681.1]
GH29
  CK934_11375 [ASZ14909.1]
  CK934_15370 [ASZ12242.1]
  CK934_25850 [ASZ14127.1]
  CK934_08825 [ASZ11056.1]
  CK934_08835 [ASZ14870.1]
  CK934_00290 [ASZ09523.1]
  CK934_01370 [ASZ09717.1]
GH30
  CK934_09940 [ASZ11263.1]
  CK934_27615 [ASZ15142.1]
  CK934_22005 [ASZ15057.1]
GH31
  CK934_22495 [ASZ13523.1]
GH35
  CK934_22900 [ASZ13595.1]
GH36
  CK934_09190 [ASZ11123.1]
  CK934_08885 [ASZ11065.1]
  CK934_20950 [ASZ13253.1]
GH37
  CK934_12310 [ASZ14921.1]
GH43
  CK934_17130 (fragment) [ASZ12558.1]
  CK934_09580 [ASZ14881.1]
  CK934_06585 [ASZ10669.1]
  CK934_13365 [ASZ11877.1]
GH43+CBM13
  CK934_25500 [ASZ14065.1]
GH43+CBM32
  CK934_19020 [ASZ15016.1]
GH63
  CK934_22810 [ASZ13577.1]
GH65
  CK934_18045 [ASZ12721.1]
GH73
  CK934_07495 [ASZ10832.1]
GH73+CBM50+CBM50
  CK934_28700 [ASZ14648.1]
GH76
  CK934_07005 [ASZ10745.1]
GH77
  CK934_26145 (MalQ) [ASZ14183.1]
GH78
  CK934_16365 [ASZ12420.1]
GH81+CBM32
  CK934_24215 [ASZ13836.1]
GH81+CBM32+CBM6+CBM6
  CK934_22945 [ASZ13602.1]
GH87+CBM9
  CK934_01240 [ASZ09693.1]
GH88
  CK934_28180 [ASZ14553.1]
GH92
  CK934_08655 [ASZ11026.1]
  CK934_28150 [ASZ14547.1]
  CK934_19970 [ASZ13073.1]
  CK934_27195 [ASZ15136.1]
GH95
  CK934_11440 [ASZ11524.1]
  CK934_13430 [ASZ11888.1]
GH95+GH29
  CK934_09185 [ASZ11122.1]
GH97
  CK934_01235 [ASZ09692.1]
GH99
  CK934_17660 [ASZ12652.1]
GH105
  CK934_08605 [ASZ11018.1]
GH109
  CK934_25570 [ASZ14077.1]
  CK934_27100 [ASZ15134.1]
GH114
  CK934_17205 [ASZ12571.1]
GH117
  CK934_18090 [ASZ15000.1]
GH123
  CK934_29110 [ASZ14718.1]
GH125
  CK934_06640 [ASZ10680.1]
GH130
  CK934_06770 [ASZ10702.1]
  CK934_16385 [ASZ12424.1]
GH144
  CK934_08870 [ASZ14872.1]
GH154
  CK934_28175 [ASZ14552.1]
GH163
  CK934_17050 [ASZ12543.1]
GH171
  CK934_26715 [ASZ14283.1]
GH172
  CK934_17795 [ASZ12678.1]
GH177
  CK934_05190 [ASZ10417.1]
GH191
  CK934_15860 [ASZ12329.1]
GH195
  CK934_12240 [ASZ11675.1]
GH195+CBM92
  CK934_13530 [ASZ14938.1]
GHnc
  CK934_13455 [ASZ11893.1]
  CK934_15510 [ASZ12267.1]
GT1
  CK934_19925 [ASZ13064.1]
  CK934_19935 [ASZ13066.1]
  CK934_27650 [ASZ14450.1]
  CK934_19930 [ASZ13065.1]
  CK934_27645 [ASZ14449.1]
  CK934_27640 [ASZ14448.1]
GT2
  CK934_06425 [ASZ10637.1]
  CK934_26510 [ASZ14246.1]
  CK934_26810 [ASZ14300.1]
  CK934_22425 [ASZ13512.1]
  CK934_20370 [ASZ13146.1]
  CK934_17040 [ASZ12541.1]
  CK934_12950 [ASZ11801.1]
  CK934_06720 [ASZ10694.1]
  CK934_03525 [ASZ10114.1]
  CK934_00085 [ASZ09488.1]
  CK934_21335 [ASZ13322.1]
  CK934_17035 [ASZ12540.1]
  CK934_20365 [ASZ13145.1]
  CK934_17095 [ASZ12552.1]
  CK934_24135 [ASZ13823.1]
  CK934_23845 [ASZ13767.1]
  CK934_06730 [ASZ10696.1]
  CK934_16520 [ASZ12450.1]
  CK934_11145 [ASZ11471.1]
  CK934_15775 [ASZ12315.1]
  CK934_01275 [ASZ09700.1]
  CK934_10110 [ASZ11292.1]
GT4
  CK934_16395 [ASZ12426.1]
  CK934_07300 (BshA) [ASZ10796.1]
  CK934_06745 [ASZ10699.1]
  CK934_17080 [ASZ12549.1]
  CK934_26235 [ASZ14200.1]
  CK934_23850 [ASZ13768.1]
  CK934_24165 [ASZ13827.1]
  CK934_06740 [ASZ10698.1]
  CK934_06440 [ASZ10640.1]
  CK934_16235 [ASZ12396.1]
  CK934_24160 [ASZ13826.1]
  CK934_13955 [ASZ11984.1]
  CK934_26245 [ASZ14202.1]
  CK934_20355 [ASZ13143.1]
  CK934_22430 [ASZ13513.1]
  CK934_06130 [ASZ10583.1]
  CK934_03535 [ASZ10116.1]
  CK934_16225 [ASZ12394.1]
GT5
  CK934_16375 [ASZ12422.1]
  CK934_20525 (fragment) [ASZ13176.1]
GT9
  CK934_24145 [ASZ13824.1]
  CK934_10750 [ASZ14895.1]
GT14
  CK934_16875 [ASZ12511.1]
  CK934_20330 [ASZ13138.1]
GT19
  CK934_00300 [ASZ09525.1]
GT20
  CK934_18845 [ASZ12867.1]
GT28
  CK934_29080 (MurG) [ASZ15163.1]
GT30
  CK934_09340 [ASZ11151.1]
GT51
  CK934_01995 (PbpC) [ASZ09835.1]
  CK934_04690 [ASZ10328.1]
  CK934_13345 [ASZ11873.1]
  CK934_27570 [ASZ14436.1]
GT81
  CK934_02940 [ASZ10007.1]
GT84+GH189
  CK934_23250 [ASZ13660.1]
GT119
  CK934_02115 [ASZ09857.1]
  CK934_29075 [ASZ14712.1]
GT122
  CK934_06725 [ASZ10695.1]
GT139
  CK934_17085 [ASZ12550.1]
GTnc
  CK934_13860 [ASZ11968.1]
  CK934_00080 [ASZ09487.1]
  CK934_20305 [ASZ13133.1]
  CK934_28815 [ASZ14669.1]
  CK934_24140 [ASZ15092.1]
  CK934_03530 [ASZ10115.1]
  CK934_13805 [ASZ11957.1]
  CK934_03540 [ASZ10117.1]
  CK934_20385 [ASZ13148.1]
PL6
  CK934_26050 [ASZ14165.1]
PL6+CBM32
  CK934_15945 [ASZ12346.1]
PL8+CBM96
  CK934_20340 [ASZ13140.1]
PL36
  alginate lyase (Aly36B; CK934_20815) [ASZ13229.1]
PL37
  CK934_17765 [ASZ12672.1]
PL38
  CK934_09195 [ASZ11124.1]
CE4
  CK934_02390 [ASZ09910.1]
  CK934_11125 [ASZ11467.1]
CE9
  CK934_06375 (NagA) [ASZ10628.1]
  CK934_25555 (NagA) [ASZ14075.1]
CE11
  CK934_07875 [ASZ14853.1]
CE14
  CK934_22590 (Bshb1) [ASZ13540.1]
CBM5+CBM5+GH19
  CK934_03880 [ASZ10181.1]
CBM6
  CK934_23245 [ASZ13659.1]
  CK934_12285 [ASZ11684.1]
  CK934_16030 [ASZ12360.1]
CBM6+CBM6
  CK934_17745 [ASZ12668.1]
CBM6+CBM92
  CK934_28335 [ASZ14583.1]
CBM13
  CK934_21300 [ASZ13315.1]
  CK934_22225 [ASZ13480.1]
CBM32
  CK934_16490 [ASZ12444.1]
CBM32+GH29
  CK934_27090 [ASZ14351.1]
CBM35+GH36
  CK934_20885 [ASZ13242.1]
CBM48+GH13
  CK934_22120 (GlgX) [ASZ13461.1]
  CK934_22130 (TreZ) [ASZ15059.1]
CBM50
  CK934_26730 [ASZ14285.1]
  CK934_06050 [ASZ10569.1]
CBM92
  CK934_18590 [ASZ12819.1]
  CK934_22280 [ASZ13487.1]
CBM96
  CK934_04335 [ASZ10262.1]
CBM96+CBM32
  CK934_17910 [ASZ12698.1]
CBM102+GH16+CBM6+CBM6
  CK934_16790 [ASZ12495.1]

Name of this entry: Chitinophaga sp. MD30.